Pathway: Terpenoid backbone biosynthesis - Gynuella sunshinyii
KEGG pathway gsn00900
Organism: Gynuella sunshinyii (Prokaryotes > Bacteria > other Gammaproteobacteria > Gynuella)
The steps and any description are KEGG's general ones. This genome's genes are matched to them by orthology.
Class: Metabolism > Metabolism of terpenoids and polyketides

## C5 isoprenoid biosynthesis, non-mevalonate pathway (module M00096, partly present)
1) D-Glyceraldehyde 3-phosphate + Pyruvate <=> 1-Deoxy-D-xylulose 5-phosphate. Pyruvate + D-Glyceraldehyde 3-phosphate <=> 1-Deoxy-D-xylulose 5-phosphate + CO2 (R05636, EC 2.2.1.7). Catalysed by 1-deoxy-D-xylulose-5-phosphate synthase: YC6258_04784.
2) 1-Deoxy-D-xylulose 5-phosphate => 2-C-Methyl-D-erythritol 4-phosphate. 2-C-Methyl-D-erythritol 4-phosphate + NADP+ <=> 1-Deoxy-D-xylulose 5-phosphate + NADPH + H+ (R05688, EC 1.1.1.267). Catalysed by 1-deoxy-D-xylulose-5-phosphate reductoisomerase: YC6258_02641.
3) 2-C-Methyl-D-erythritol 4-phosphate => 4-(Cytidine 5'-diphospho)-2-C-methyl-D-erythritol. 2-C-Methyl-D-erythritol 4-phosphate + CTP <=> 4-(Cytidine 5'-diphospho)-2-C-methyl-D-erythritol + Diphosphate (R05633, EC 2.7.7.60). Catalysed by 2-C-methyl-D-erythritol 4-phosphate cytidylyltransferase: YC6258_04451.
4) 4-(Cytidine 5'-diphospho)-2-C-methyl-D-erythritol => 2-Phospho-4-(cytidine 5'-diphospho)-2-C-methyl-D-erythritol. 4-(Cytidine 5'-diphospho)-2-C-methyl-D-erythritol + ATP <=> 2-Phospho-4-(cytidine 5'-diphospho)-2-C-methyl-D-erythritol + ADP (R05634, EC 2.7.1.148). Catalysed by 4-diphosphocytidyl-2-C-methyl-D-erythritol kinase: YC6258_04378.
5) 2-Phospho-4-(cytidine 5'-diphospho)-2-C-methyl-D-erythritol => 2-C-Methyl-D-erythritol 2,4-cyclodiphosphate. 2-Phospho-4-(cytidine 5'-diphospho)-2-C-methyl-D-erythritol <=> 2-C-Methyl-D-erythritol 2,4-cyclodiphosphate + CMP (R05637, EC 4.6.1.12). Catalysed by 2-C-methyl-D-erythritol 2,4-cyclodiphosphate synthase: YC6258_04450.
6) 2-C-Methyl-D-erythritol 2,4-cyclodiphosphate => 1-Hydroxy-2-methyl-2-butenyl 4-diphosphate. 2-C-Methyl-D-erythritol 2,4-cyclodiphosphate + 2 Reduced ferredoxin <=> 1-Hydroxy-2-methyl-2-butenyl 4-diphosphate + H2O + 2 Oxidized ferredoxin (R08689, EC 1.17.7.1). Catalysed by (E)-4-hydroxy-3-methylbut-2-enyl-diphosphate synthase: YC6258_02452. Alternatively: 1-Hydroxy-2-methyl-2-butenyl 4-diphosphate + H2O + Oxidized flavodoxin <=> 2-C-Methyl-D-erythritol 2,4-cyclodiphosphate + Reduced flavodoxin (R10859, EC 1.17.7.3). Catalysed by (E)-4-hydroxy-3-methylbut-2-enyl-diphosphate synthase: YC6258_02452.
7) 1-Hydroxy-2-methyl-2-butenyl 4-diphosphate => Isopentenyl diphosphate. 1-Hydroxy-2-methyl-2-butenyl 4-diphosphate + 2 Reduced ferredoxin + 2 H+ <=> Isopentenyl diphosphate + 2 Oxidized ferredoxin + H2O (R05884, EC 1.17.7.4). Catalysed by 4-hydroxy-3-methylbut-2-en-1-yl diphosphate reductase: YC6258_05398.
8) Isopentenyl diphosphate <=> Dimethylallyl diphosphate. Reaction R01123. No gene is listed for this step.

## C10-C20 isoprenoid biosynthesis, bacteria (module M00364, partly present)
1) Dimethylallyl diphosphate + Isopentenyl diphosphate => Geranyl diphosphate. Dimethylallyl diphosphate + Isopentenyl diphosphate <=> Diphosphate + Geranyl diphosphate (R01658, EC 2.5.1.1). Catalysed by farnesyl diphosphate synthase: YC6258_04785.
2) Geranyl diphosphate + Isopentenyl diphosphate => trans,trans-Farnesyl diphosphate. Geranyl diphosphate + Isopentenyl diphosphate <=> Diphosphate + trans,trans-Farnesyl diphosphate (R02003, EC 2.5.1.10). Catalysed by farnesyl diphosphate synthase: YC6258_04785.
3) trans,trans-Farnesyl diphosphate + Isopentenyl diphosphate => Geranylgeranyl diphosphate. Reaction R02061. No gene is listed for this step.

## Further reactions
* Acetyl-CoA <=> Acetoacetyl-CoA. 2 Acetyl-CoA <=> CoA + Acetoacetyl-CoA (R00238, EC 2.3.1.9). Catalysed by acetyl-CoA C-acetyltransferase: YC6258_01132.
* (S)-3-Hydroxy-3-methylglutaryl-CoA => (R)-Mevalonate. (R)-Mevalonate + CoA + 2 NADP+ <=> (S)-3-Hydroxy-3-methylglutaryl-CoA + 2 NADPH + 2 H+ (R02082, EC 1.1.1.34). Catalysed by hydroxymethylglutaryl-CoA reductase (NADPH): YC6258_05103.
* trans-Anhydromevalonate 5-phosphate => Isopentenyl phosphate. trans-Anhydromevalonate 5-phosphate <=> Isopentenyl phosphate + CO2 (R12895, EC 4.1.1.126). Catalysed by flavin prenyltransferase: YC6258_04834.
* 1-Hydroxy-2-methyl-2-butenyl 4-diphosphate => Dimethylallyl diphosphate. Dimethylallyl diphosphate + 2 Oxidized ferredoxin + H2O <=> 1-Hydroxy-2-methyl-2-butenyl 4-diphosphate + 2 Reduced ferredoxin + 2 H+ (R08210, EC 1.17.7.4). Catalysed by 4-hydroxy-3-methylbut-2-en-1-yl diphosphate reductase: YC6258_05398.
* trans,trans-Farnesyl diphosphate => di-trans,poly-cis-Undecaprenyl diphosphate. trans,trans-Farnesyl diphosphate + 8 Isopentenyl diphosphate <=> di-trans,poly-cis-Undecaprenyl diphosphate + 8 Diphosphate (R06447, EC 2.5.1.31). Catalysed by undecaprenyl diphosphate synthase: YC6258_02639.
* trans,trans-Farnesyl diphosphate => all-trans-Octaprenyl diphosphate. trans,trans-Farnesyl diphosphate + 5 Isopentenyl diphosphate <=> all-trans-Octaprenyl diphosphate + 5 Diphosphate (R09248, EC 2.5.1.90). Catalysed by octaprenyl-diphosphate synthase: YC6258_04403.
